# Fatty acid degradation - Oscillibacter valericigenes
KEGG pathway ova00071
Organism: Oscillibacter valericigenes (Prokaryotes > Bacteria > Clostridia > Oscillibacter)
Derived from the reference map by orthology, which does not show that the pathway is active here.
Class: Metabolism > Lipid metabolism

Reactions:
Hexanoyl-CoA => trans-Hex-2-enoyl-CoA. Hexanoyl-CoA + FAD <=> trans-Hex-2-enoyl-CoA + FADH2 (R04751, EC 1.3.8.1). Catalysed by butyryl-CoA dehydrogenase: acdA (OBV_03770), acdA (OBV_16240).
3-Oxohexanoyl-CoA <=> Butanoyl-CoA + Acetyl-CoA. Acetyl-CoA + Butanoyl-CoA <=> CoA + 3-Oxohexanoyl-CoA (R01177, EC 2.3.1.9). Catalysed by acetyl-CoA C-acetyltransferase: OBV_02900, OBV_24170, OBV_40710.
Butanoyl-CoA => Crotonoyl-CoA. Butanoyl-CoA + FAD <=> FADH2 + Crotonoyl-CoA (R01175, EC 1.3.8.1). Catalysed by butyryl-CoA dehydrogenase: acdA.
Acetoacetyl-CoA <=> Acetyl-CoA. 2 Acetyl-CoA <=> CoA + Acetoacetyl-CoA (R00238, EC 2.3.1.9). Catalysed by acetyl-CoA C-acetyltransferase: OBV_02900, OBV_24170, OBV_40710.
Primary alcohol <=> Aldehyde. Primary alcohol + NAD+ <=> Aldehyde + NADH + H+ (R00623, EC 1.1.1.1). Catalysed by acetaldehyde dehydrogenase / alcohol dehydrogenase: adhE (OBV_16540).
